Organism: Glaesserella parasuis SH0165. Proteins placed by automatic annotation (unreviewed entries).

Sub-pathway: KDO(2)-lipid A from CMP-3-deoxy-D-manno-octulosonate and lipid IV(A)
Step 3 of 4: Kdo2-lipid IVA acyltransferase (EC 2.3.1.241). Genes: lpxL (HAPS_2227, B8F8K7)
  an alpha-Kdo-(2->4)-alpha-Kdo-(2->6)-lipid IVA + a fatty acyl-[ACP] = an alpha-Kdo-(2->4)-alpha-Kdo-(2->6)-(acyl)-lipid IVA + holo-[ACP] [RHEA:69396]
Step 4 of 4: acyl-Kdo2-lipid IVA acyltransferase (EC 2.3.1.243). Genes: lpxM (HAPS_1668, B8F7A9)
  an alpha-Kdo-(2->4)-alpha-Kdo-(2->6)-(acyl)-lipid IVA + a fatty acyl-[ACP] = an alpha-Kdo-(2->4)-alpha-Kdo-(2->6)-lipid A + holo-[ACP] [RHEA:69400]

Pathway: KDO(2)-lipid A biosynthesis (glycolipid biosynthesis) in Glaesserella parasuis SH0165.
